Glycine cleavage in Leadbettera azotonutricia ZAS-9

Genome GCF_000214355.1 (Spirochaetota); 5 of 5 orthologous groups present.

- GcvP1, Glycine cleavage system protein P (pyridoxal-binding), N-terminal domain (COG0403; EC 1.4.4.2): TREAZ_RS14290 (WP_015712600.1, 440 aa)
- GcvP2, Glycine cleavage system protein P (pyridoxal-binding), C-terminal domain (COG1003; EC 1.4.4.2): TREAZ_RS14295 (WP_015712601.1, 471 aa)
- GcvT, Glycine cleavage system protein T (aminomethyltransferase) (COG0404; EC 2.1.2.10): TREAZ_RS14280 (WP_015712598.1, 362 aa)
- GcvH, Glycine cleavage system protein H (lipoate-binding) (COG0509): TREAZ_RS14285 (WP_015712599.1, 123 aa)
- Lpd, Dihydrolipoyl dehydrogenase (COG1249; EC 1.8.1.4): TREAZ_RS11995 (WP_015712134.1, 455 aa)
